A KEGG organism pathway
Organism: Thiomicrospira sp. S5 (Prokaryotes > Bacteria > other Gammaproteobacteria > Thiomicrospira)
Projected from a reference pathway through KEGG orthologs, so not all of it need apply to this organism.

## Reaction sequence 1
1. Acetyl-[acyl-carrier protein] + Malonyl-[acyl-carrier protein] => Acetoacetyl-[acp]. Acetyl-[acyl-carrier protein] + Malonyl-[acyl-carrier protein] <=> Acetoacetyl-[acp] + CO2 + Acyl-carrier protein (R04355, EC 2.3.1.179, 2.3.1.41). Catalysed by 3-oxoacyl-[acyl-carrier-protein] synthase I: AYJ59_00625, AYJ59_02450, AYJ59_03420; 3-oxoacyl-[acyl-carrier-protein] synthase II: AYJ59_09795.
2. Acetoacetyl-[acp] <=> (3R)-3-Hydroxybutanoyl-[acyl-carrier protein]. (3R)-3-Hydroxybutanoyl-[acyl-carrier protein] + NADP+ <=> Acetoacetyl-[acp] + NADPH + H+ (R04533, EC 1.1.1.100). Catalysed by 3-oxoacyl-[acyl-carrier protein] reductase: fabG (AYJ59_00610), AYJ59_03275, AYJ59_04245, fabG (AYJ59_09805).
3. (3R)-3-Hydroxybutanoyl-[acyl-carrier protein] <=> But-2-enoyl-[acyl-carrier protein]. (3R)-3-Hydroxybutanoyl-[acyl-carrier protein] <=> But-2-enoyl-[acyl-carrier protein] + H2O (R04428, EC 4.2.1.59). Catalysed by 3-hydroxyacyl-[acyl-carrier protein] dehydratase / trans-2-decenoyl-[acyl-carrier protein] isomerase: AYJ59_02445, AYJ59_03415; 3-hydroxyacyl-[acyl-carrier-protein] dehydratase: AYJ59_00530, AYJ59_06875.
4. But-2-enoyl-[acyl-carrier protein] <=> Butyryl-[acp]. Butyryl-[acp] + NAD+ <=> But-2-enoyl-[acyl-carrier protein] + NADH + H+ (R04429, EC 1.3.1.9). Catalysed by enoyl-[acyl-carrier protein] reductase I: AYJ59_07375. Alternatively: Butyryl-[acp] + NADP+ <=> But-2-enoyl-[acyl-carrier protein] + NADPH + H+ (R04430, EC 1.3.1.10). Catalysed by enoyl-[acyl-carrier protein] reductase I: AYJ59_07375.
5. Butyryl-[acp] + Malonyl-[acyl-carrier protein] => 3-Oxohexanoyl-[acp]. Butyryl-[acp] + Malonyl-[acyl-carrier protein] <=> 3-Oxohexanoyl-[acp] + CO2 + Acyl-carrier protein (R04952, EC 2.3.1.179, 2.3.1.41). Catalysed by 3-oxoacyl-[acyl-carrier-protein] synthase I: AYJ59_00625, AYJ59_02450, AYJ59_03420; 3-oxoacyl-[acyl-carrier-protein] synthase II: AYJ59_09795.
6. 3-Oxohexanoyl-[acp] <=> (3R)-3-Hydroxyhexanoyl-[acyl-carrier protein]. (3R)-3-Hydroxyhexanoyl-[acyl-carrier protein] + NADP+ <=> 3-Oxohexanoyl-[acp] + NADPH + H+ (R04953, EC 1.1.1.100). Catalysed by 3-oxoacyl-[acyl-carrier protein] reductase: fabG, AYJ59_03275, AYJ59_04245.
7. (3R)-3-Hydroxyhexanoyl-[acyl-carrier protein] <=> trans-Hex-2-enoyl-[acp]. (3R)-3-Hydroxyhexanoyl-[acyl-carrier protein] <=> trans-Hex-2-enoyl-[acp] + H2O (R04954, EC 4.2.1.59). Catalysed by 3-hydroxyacyl-[acyl-carrier protein] dehydratase / trans-2-decenoyl-[acyl-carrier protein] isomerase: AYJ59_02445, AYJ59_03415; 3-hydroxyacyl-[acyl-carrier-protein] dehydratase: AYJ59_00530, AYJ59_06875.
8. trans-Hex-2-enoyl-[acp] <=> Hexanoyl-[acp]. Hexanoyl-[acp] + NAD+ <=> trans-Hex-2-enoyl-[acp] + NADH + H+ (R04955, EC 1.3.1.9). Catalysed by enoyl-[acyl-carrier protein] reductase I: AYJ59_07375. Alternatively: Hexanoyl-[acp] + NADP+ <=> trans-Hex-2-enoyl-[acp] + NADPH + H+ (R04956, EC 1.3.1.10). Catalysed by enoyl-[acyl-carrier protein] reductase I: AYJ59_07375.
9. Hexanoyl-[acp] + Malonyl-[acyl-carrier protein] => 3-Oxooctanoyl-[acp]. Hexanoyl-[acp] + Malonyl-[acyl-carrier protein] <=> 3-Oxooctanoyl-[acp] + CO2 + Acyl-carrier protein (R04957, EC 2.3.1.179, 2.3.1.41). Catalysed by 3-oxoacyl-[acyl-carrier-protein] synthase I: AYJ59_00625, AYJ59_02450, AYJ59_03420; 3-oxoacyl-[acyl-carrier-protein] synthase II: AYJ59_09795.
10. 3-Oxooctanoyl-[acp] <=> (3R)-3-Hydroxyoctanoyl-[acyl-carrier protein]. (3R)-3-Hydroxyoctanoyl-[acyl-carrier protein] + NADP+ <=> 3-Oxooctanoyl-[acp] + NADPH + H+ (R04536, EC 1.1.1.100). Catalysed by 3-oxoacyl-[acyl-carrier protein] reductase: fabG, AYJ59_03275, AYJ59_04245.
11. (3R)-3-Hydroxyoctanoyl-[acyl-carrier protein] <=> trans-Oct-2-enoyl-[acp]. (3R)-3-Hydroxyoctanoyl-[acyl-carrier protein] <=> trans-Oct-2-enoyl-[acp] + H2O (R04537, EC 4.2.1.59). Catalysed by 3-hydroxyacyl-[acyl-carrier protein] dehydratase / trans-2-decenoyl-[acyl-carrier protein] isomerase: AYJ59_02445, AYJ59_03415; 3-hydroxyacyl-[acyl-carrier-protein] dehydratase: AYJ59_00530, AYJ59_06875.
12. trans-Oct-2-enoyl-[acp] <=> Octanoyl-[acp]. Octanoyl-[acp] + NAD+ <=> trans-Oct-2-enoyl-[acp] + NADH + H+ (R04958, EC 1.3.1.9). Catalysed by enoyl-[acyl-carrier protein] reductase I: AYJ59_07375. Alternatively: Octanoyl-[acp] + NADP+ <=> trans-Oct-2-enoyl-[acp] + NADPH + H+ (R04959, EC 1.3.1.10). Catalysed by enoyl-[acyl-carrier protein] reductase I: AYJ59_07375.
13. Octanoyl-[acp] + Malonyl-[acyl-carrier protein] => 3-Oxodecanoyl-[acp]. Octanoyl-[acp] + Malonyl-[acyl-carrier protein] <=> 3-Oxodecanoyl-[acp] + CO2 + Acyl-carrier protein (R04960, EC 2.3.1.179, 2.3.1.41). Catalysed by 3-oxoacyl-[acyl-carrier-protein] synthase I: AYJ59_00625, AYJ59_02450, AYJ59_03420; 3-oxoacyl-[acyl-carrier-protein] synthase II: AYJ59_09795.
14. 3-Oxodecanoyl-[acp] <=> (3R)-3-Hydroxydecanoyl-[acyl-carrier protein]. (3R)-3-Hydroxydecanoyl-[acyl-carrier protein] + NADP+ <=> 3-Oxodecanoyl-[acp] + NADPH (R04534, EC 1.1.1.100). Catalysed by 3-oxoacyl-[acyl-carrier protein] reductase: fabG, AYJ59_03275, AYJ59_04245.
15. (3R)-3-Hydroxydecanoyl-[acyl-carrier protein] <=> trans-Dec-2-enoyl-[acp]. (3R)-3-Hydroxydecanoyl-[acyl-carrier protein] <=> trans-Dec-2-enoyl-[acp] + H2O (R04535, EC 4.2.1.59). Catalysed by 3-hydroxyacyl-[acyl-carrier protein] dehydratase / trans-2-decenoyl-[acyl-carrier protein] isomerase: AYJ59_02445, AYJ59_03415; 3-hydroxyacyl-[acyl-carrier-protein] dehydratase: AYJ59_00530, AYJ59_06875.
16. trans-Dec-2-enoyl-[acp] <=> Decanoyl-[acp]. Decanoyl-[acp] + NAD+ <=> trans-Dec-2-enoyl-[acp] + NADH + H+ (R04961, EC 1.3.1.9). Catalysed by enoyl-[acyl-carrier protein] reductase I: AYJ59_07375. Alternatively: Decanoyl-[acp] + NADP+ <=> trans-Dec-2-enoyl-[acp] + NADPH + H+ (R04962, EC 1.3.1.10). Catalysed by enoyl-[acyl-carrier protein] reductase I: AYJ59_07375.
17. Decanoyl-[acp] + Malonyl-[acyl-carrier protein] => 3-Oxododecanoyl-[acp]. Decanoyl-[acp] + Malonyl-[acyl-carrier protein] <=> 3-Oxododecanoyl-[acp] + CO2 + Acyl-carrier protein (R04963, EC 2.3.1.179, 2.3.1.41). Catalysed by 3-oxoacyl-[acyl-carrier-protein] synthase I: AYJ59_00625, AYJ59_02450, AYJ59_03420; 3-oxoacyl-[acyl-carrier-protein] synthase II: AYJ59_09795.
18. 3-Oxododecanoyl-[acp] <=> (3R)-3-Hydroxydodecanoyl-[acyl-carrier protein]. (3R)-3-Hydroxydodecanoyl-[acyl-carrier protein] + NADP+ <=> 3-Oxododecanoyl-[acp] + NADPH + H+ (R04964, EC 1.1.1.100). Catalysed by 3-oxoacyl-[acyl-carrier protein] reductase: fabG, AYJ59_03275, AYJ59_04245.
19. (3R)-3-Hydroxydodecanoyl-[acyl-carrier protein] <=> trans-Dodec-2-enoyl-[acp]. (3R)-3-Hydroxydodecanoyl-[acyl-carrier protein] <=> trans-Dodec-2-enoyl-[acp] + H2O (R04965, EC 4.2.1.59). Catalysed by 3-hydroxyacyl-[acyl-carrier protein] dehydratase / trans-2-decenoyl-[acyl-carrier protein] isomerase: AYJ59_02445, AYJ59_03415; 3-hydroxyacyl-[acyl-carrier-protein] dehydratase: AYJ59_00530, AYJ59_06875.
20. trans-Dodec-2-enoyl-[acp] <=> Dodecanoyl-[acyl-carrier protein]. Dodecanoyl-[acyl-carrier protein] + NAD+ <=> trans-Dodec-2-enoyl-[acp] + NADH + H+ (R04724, EC 1.3.1.9). Catalysed by enoyl-[acyl-carrier protein] reductase I: AYJ59_07375. Alternatively: Dodecanoyl-[acyl-carrier protein] + NADP+ <=> trans-Dodec-2-enoyl-[acp] + NADPH + H+ (R04725, EC 1.3.1.10). Catalysed by enoyl-[acyl-carrier protein] reductase I: AYJ59_07375.
21. Dodecanoyl-[acyl-carrier protein] + Malonyl-[acyl-carrier protein] => 3-Oxotetradecanoyl-[acp]. Dodecanoyl-[acyl-carrier protein] + Malonyl-[acyl-carrier protein] <=> 3-Oxotetradecanoyl-[acp] + CO2 + Acyl-carrier protein (R04726, EC 2.3.1.179, 2.3.1.41). Catalysed by 3-oxoacyl-[acyl-carrier-protein] synthase I: AYJ59_00625, AYJ59_02450, AYJ59_03420; 3-oxoacyl-[acyl-carrier-protein] synthase II: AYJ59_09795.
22. 3-Oxotetradecanoyl-[acp] <=> (3R)-3-Hydroxytetradecanoyl-[acyl-carrier protein]. (3R)-3-Hydroxytetradecanoyl-[acyl-carrier protein] + NADP+ <=> 3-Oxotetradecanoyl-[acp] + NADPH + H+ (R04566, EC 1.1.1.100). Catalysed by 3-oxoacyl-[acyl-carrier protein] reductase: fabG, AYJ59_03275, AYJ59_04245.
23. (3R)-3-Hydroxytetradecanoyl-[acyl-carrier protein] <=> trans-Tetradec-2-enoyl-[acp]. (3R)-3-Hydroxytetradecanoyl-[acyl-carrier protein] <=> trans-Tetradec-2-enoyl-[acp] + H2O (R04568, EC 4.2.1.59). Catalysed by 3-hydroxyacyl-[acyl-carrier protein] dehydratase / trans-2-decenoyl-[acyl-carrier protein] isomerase: AYJ59_02445, AYJ59_03415; 3-hydroxyacyl-[acyl-carrier-protein] dehydratase: AYJ59_00530, AYJ59_06875.
24. trans-Tetradec-2-enoyl-[acp] <=> Tetradecanoyl-[acp]. Tetradecanoyl-[acp] + NAD+ <=> trans-Tetradec-2-enoyl-[acp] + NADH + H+ (R04966, EC 1.3.1.9). Catalysed by enoyl-[acyl-carrier protein] reductase I: AYJ59_07375. Alternatively: Tetradecanoyl-[acp] + NADP+ <=> trans-Tetradec-2-enoyl-[acp] + NADPH + H+ (R04967, EC 1.3.1.10). Catalysed by enoyl-[acyl-carrier protein] reductase I: AYJ59_07375.
25. Tetradecanoyl-[acp] + Malonyl-[acyl-carrier protein] => 3-Oxohexadecanoyl-[acp]. Tetradecanoyl-[acp] + Malonyl-[acyl-carrier protein] <=> 3-Oxohexadecanoyl-[acp] + CO2 + Acyl-carrier protein (R04968, EC 2.3.1.179, 2.3.1.41). Catalysed by 3-oxoacyl-[acyl-carrier-protein] synthase I: AYJ59_00625, AYJ59_02450, AYJ59_03420; 3-oxoacyl-[acyl-carrier-protein] synthase II: AYJ59_09795.
26. 3-Oxohexadecanoyl-[acp] <=> (3R)-3-Hydroxypalmitoyl-[acyl-carrier protein]. (3R)-3-Hydroxypalmitoyl-[acyl-carrier protein] + NADP+ <=> 3-Oxohexadecanoyl-[acp] + NADPH + H+ (R04543, EC 1.1.1.100). Catalysed by 3-oxoacyl-[acyl-carrier protein] reductase: fabG, AYJ59_03275, AYJ59_04245.
27. (3R)-3-Hydroxypalmitoyl-[acyl-carrier protein] <=> trans-Hexadec-2-enoyl-[acp]. (3R)-3-Hydroxypalmitoyl-[acyl-carrier protein] <=> trans-Hexadec-2-enoyl-[acp] + H2O (R04544, EC 4.2.1.59). Catalysed by 3-hydroxyacyl-[acyl-carrier protein] dehydratase / trans-2-decenoyl-[acyl-carrier protein] isomerase: AYJ59_02445, AYJ59_03415; 3-hydroxyacyl-[acyl-carrier-protein] dehydratase: AYJ59_00530, AYJ59_06875.
28. trans-Hexadec-2-enoyl-[acp] <=> Hexadecanoyl-[acp]. Hexadecanoyl-[acp] + NAD+ <=> trans-Hexadec-2-enoyl-[acp] + NADH + H+ (R04969, EC 1.3.1.9). Catalysed by enoyl-[acyl-carrier protein] reductase I: AYJ59_07375. Alternatively: Hexadecanoyl-[acp] + NADP+ <=> trans-Hexadec-2-enoyl-[acp] + NADPH + H+ (R04970, EC 1.3.1.10). Catalysed by enoyl-[acyl-carrier protein] reductase I: AYJ59_07375.

## Reaction sequence 2 (genes listed for only part of it)
1. Acetyl-CoA <=> Malonyl-CoA. ATP + Acetyl-CoA + HCO3- <=> ADP + Orthophosphate + Malonyl-CoA (R00742, EC 6.4.1.2). Catalysed by acetyl-CoA carboxylase, biotin carboxylase subunit: AYJ59_10985; acetyl-CoA carboxylase carboxyl transferase subunit alpha: AYJ59_06925; acetyl-CoA carboxylase carboxyl transferase subunit beta: AYJ59_09225; acetyl-CoA carboxylase biotin carboxyl carrier protein: AYJ59_10980.
2. Malonyl-CoA => Malonyl-[acyl-carrier protein]. Malonyl-CoA + Acyl-carrier protein <=> CoA + Malonyl-[acyl-carrier protein] (R01626, EC 2.3.1.39). Catalysed by [acyl-carrier-protein] S-malonyltransferase: AYJ59_09810.
3. From the substrate of step 1: Acetyl-CoA => Acetyl-[acyl-carrier protein]. Reaction R01624. No gene is listed for this step.
4. Acetyl-[acyl-carrier protein] + Malonyl-[acyl-carrier protein] => Acetoacetyl-[acp]. Reaction R04355 (AYJ59_00625, AYJ59_02450, AYJ59_03420, AYJ59_09795), as in step 1 of reaction sequence 1.
Alternative to steps 3-4: Acetyl-CoA + Malonyl-[acyl-carrier protein] => Acetoacetyl-[acp]. Acetyl-CoA + Malonyl-[acyl-carrier protein] <=> Acetoacetyl-[acp] + CoA + CO2 (R10707, EC 2.3.1.180). Catalysed by 3-oxoacyl-[acyl-carrier-protein] synthase III: AYJ59_00585, AYJ59_09815.

## Further reactions
Acyl-[acyl-carrier protein] + Malonyl-[acyl-carrier protein] => 3-Oxoacyl-[acyl-carrier protein]. Acyl-[acyl-carrier protein] + Malonyl-[acyl-carrier protein] <=> 3-Oxoacyl-[acyl-carrier protein] + CO2 + Acyl-carrier protein (R02768, EC 2.3.1.179, 2.3.1.41). Catalysed by 3-oxoacyl-[acyl-carrier-protein] synthase I: AYJ59_00625, AYJ59_02450, AYJ59_03420; 3-oxoacyl-[acyl-carrier-protein] synthase II: AYJ59_09795.
3-Oxoacyl-[acyl-carrier protein] <=> (3R)-3-Hydroxyacyl-[acyl-carrier protein]. (3R)-3-Hydroxyacyl-[acyl-carrier protein] + NADP+ <=> 3-Oxoacyl-[acyl-carrier protein] + NADPH + H+ (R02767, EC 1.1.1.100). Catalysed by 3-oxoacyl-[acyl-carrier protein] reductase: fabG, AYJ59_03275, AYJ59_04245.
(3R)-3-Hydroxyacyl-[acyl-carrier protein] <=> trans-2,3-Dehydroacyl-[acyl-carrier protein]. (3R)-3-Hydroxyacyl-[acyl-carrier protein] <=> trans-2,3-Dehydroacyl-[acyl-carrier protein] + H2O (R10208, EC 4.2.1.59). Catalysed by 3-hydroxyacyl-[acyl-carrier protein] dehydratase / trans-2-decenoyl-[acyl-carrier protein] isomerase: AYJ59_02445, AYJ59_03415; 3-hydroxyacyl-[acyl-carrier-protein] dehydratase: AYJ59_00530, AYJ59_06875.
trans-2,3-Dehydroacyl-[acyl-carrier protein] <=> Acyl-[acyl-carrier protein]. Acyl-[acyl-carrier protein] + NAD+ <=> trans-2,3-Dehydroacyl-[acyl-carrier protein] + NADH + H+ (R01403, EC 1.3.1.9). Catalysed by enoyl-[acyl-carrier protein] reductase I: AYJ59_07375.
trans-2,3-Dehydroacyl-[acyl-carrier protein] <=> Acyl-[acyl-carrier protein]. Acyl-[acyl-carrier protein] + NADP+ <=> trans-2,3-Dehydroacyl-[acyl-carrier protein] + NADPH + H+ (R01404, EC 1.3.1.10). Catalysed by enoyl-[acyl-carrier protein] reductase I: AYJ59_07375.
Hexadecanoyl-[acp] + Malonyl-[acyl-carrier protein] => 3-Oxostearoyl-[acp]. Hexadecanoyl-[acp] + Malonyl-[acyl-carrier protein] <=> 3-Oxostearoyl-[acp] + Acyl-carrier protein + CO2 (R07762, EC 2.3.1.179, 2.3.1.41). Catalysed by 3-oxoacyl-[acyl-carrier-protein] synthase I: AYJ59_00625, AYJ59_02450, AYJ59_03420; 3-oxoacyl-[acyl-carrier-protein] synthase II: AYJ59_09795.
3-Oxostearoyl-[acp] <=> (3R)-3-Hydroxyoctadecanoyl-[acyl-carrier protein]. 3-Oxostearoyl-[acp] + NADPH + H+ <=> (3R)-3-Hydroxyoctadecanoyl-[acyl-carrier protein] + NADP+ (R07763, EC 1.1.1.100). Catalysed by 3-oxoacyl-[acyl-carrier protein] reductase: fabG, AYJ59_03275, AYJ59_04245.
(3R)-3-Hydroxyoctadecanoyl-[acyl-carrier protein] <=> (2E)-Octadecenoyl-[acp]. (3R)-3-Hydroxyoctadecanoyl-[acyl-carrier protein] <=> (2E)-Octadecenoyl-[acp] + H2O (R07764, EC 2.3.1.-, 4.2.1.-). Catalysed by 3-hydroxyacyl-[acyl-carrier-protein] dehydratase: AYJ59_00530, AYJ59_06875.
(2E)-Octadecenoyl-[acp] <=> Octadecanoyl-[acyl-carrier protein]. (2E)-Octadecenoyl-[acp] + NADH + H+ <=> Octadecanoyl-[acyl-carrier protein] + NAD+ (R07765, EC 1.3.1.9). Catalysed by enoyl-[acyl-carrier protein] reductase I: AYJ59_07375.
trans-Dec-2-enoyl-[acp] <=> cis-Dec-3-enoyl-[acp] (R07639, EC 5.3.3.14). Catalysed by 3-hydroxyacyl-[acyl-carrier protein] dehydratase / trans-2-decenoyl-[acyl-carrier protein] isomerase: AYJ59_02445, AYJ59_03415.

## Other genes on the map
AYJ59_00520: acyl carrier protein [K02078]
AYJ59_09800: acyl carrier protein [K02078]

Name of this pathway: Fatty acid biosynthesis - Thiomicrospira sp. S5
KEGG pathway thio00061
Class: Metabolism > Lipid metabolism

## Modules complete in this genome
Fatty acid biosynthesis, initiation (M00082)
Fatty acid biosynthesis, elongation (M00083)
